Dimethylallyl diphosphate biosynthesis in Candidatus Halobonum tyrrellensis G22

Class: Isoprenoid biosynthesis. Proteins placed by automatic annotation (unreviewed entries).

Other members. Genes: K933_14063 (V4GQT6)
